Carbohydrate-active enzymes of one genome, by CAZy family (locus or protein name [GenBank protein]).
Glycoside Hydrolases (GH) in 39 proteins; GlycosylTransferases (GT) in 5 proteins; Polysaccharide Lyases (PL) in 4 proteins; Carbohydrate Esterases (CE) in 3 proteins; Carbohydrate-Binding Modules (CBM) in 2 proteins

GH1
  Spico_0747 [AEC01972.1]
  Spico_0770 [AEC01995.1]
GH2
  Spico_0890 [AEC02114.1]
  Spico_1188 [AEC02401.1]
  Spico_0718 [AEC01944.1]
  Spico_1613 [AEC02814.1]
  Spico_1529 [AEC02732.1]
GH3
  Spico_0720 [AEC01946.1]
GH4
  Spico_1205 [AEC02417.1]
GH13
  Spico_0768 [AEC01993.1]
  Spico_1829 [AEC03027.1]
  Spico_0497 [AEC01725.1]
GH20
  Spico_0897 [AEC02121.1]
GH28
  Spico_0039 [AEC01281.1]
GH29
  Spico_0365 [AEC01594.1]
GH36
  Spico_0769 [AEC01994.1]
  Spico_1068 [AEC02289.1]
GH38
  Spico_1282 [AEC02490.1]
GH43+CBM91
  Spico_0671 [AEC01897.1]
GH51
  Spico_0340 [AEC01570.1]
GH52
  Spico_0724 [AEC01950.1]
GH57
  Spico_0536 [AEC01764.1]
  Spico_0657 [AEC01885.1]
  Spico_0659 [AEC01887.1]
GH59
  Spico_0384 [AEC01613.1]
GH63
  Spico_1847 [AEC03045.1]
GH65
  Spico_1538 [AEC02741.1]
GH67
  Spico_0713 [AEC01939.1]
GH77
  Spico_0443 [AEC01671.1]
  Spico_1597 [AEC02799.1]
GH88
  Spico_1735 [AEC02933.1]
GH97
  Spico_1069 [AEC02290.1]
GH105
  Spico_0059 [AEC01301.1]
  Spico_0866 [AEC02090.1]
  Spico_1283 [AEC02491.1]
GH172
  Spico_0498 [AEC01726.1]
GH179
  Spico_0102 [AEC01344.1]
GHnc
  Spico_1483 [AEC02686.1]
GT4
  Spico_0304 [AEC01534.1]
GT5
  Spico_0935 [AEC02159.1]
GT28
  Spico_0638 [AEC01866.1]
GT35
  Spico_0240 [AEC01474.1]
GT119
  Spico_0651 [AEC01879.1]
PL12
  Spico_1386 [AEC02590.1]
  Spico_1734 [AEC02932.1]
PL26
  Spico_1531 [AEC02734.1]
PL33
  Spico_1742 [AEC02940.1]
CE8
  Spico_0157 [AEC01395.1]
CE9
  Spico_1850 [AEC03048.1]
CE12
  Spico_1630 [AEC02829.1]
CBM34+GH13
  Spico_1050 [AEC02271.1]

The entry described above is Parasphaerochaeta coccoides DSM 17374.